S-adenosylmethioninamine biosynthesis in Acidithiobacillus ferridurans

Class: Amine and polyamine biosynthesis. Proteins placed by automatic annotation (unreviewed entries).

Sub-pathway: S-adenosylmethioninamine from S-adenosyl-L-methionine
Step 1 of 1: adenosylmethionine decarboxylase (EC 4.1.1.50). Genes: speH (AFERRID_12530, A0A2Z6ILX0)
  S-adenosyl-L-methionine + H(+) = S-adenosyl 3-(methylsulfanyl)propylamine + CO2 [RHEA:15981]
